Organism: Echinochloa crus-galli

Inferred computationally, by protein orthology, from the curated rice pathway; names of forms and residue numbers follow that pathway's proteins.

Steps (the source gives no order; links and order are inferred where one step's product is used by another):

Step 1. expression of ICE1 homolog
Outputs: Homologues of ICE1
Takes place in: nucleoplasm
Where:
  Homologues of ICE1 = any of scaffold31.199, scaffold210.159, scaffold184.304
Followed by: step 4, step 2

Step 2. expression of MYB15 homolog
Outputs: Homologues of MYB15 homolog
Takes place in: nucleoplasm
Inhibited by: Homologues of ICE1
Where:
  Homologues of MYB15 homolog = any of scaffold17.179, scaffold54.562
Followed by: step 4

Step 3. expression of ZAT12 homolog
Outputs: Homologues of ZAT12 homolog
Takes place in: nucleoplasm
Where:
  Homologues of ZAT12 homolog = any of scaffold171.30, scaffold31.778
Followed by: step 4

Step 4. expression of CBF1 homolog
Outputs: CBF1 homolog
Takes place in: nucleoplasm
Positive regulators: Homologues of ICE1
Inhibited by: Homologues of MYB15 homolog | Homologues of ZAT12 homolog
Where:
  CBF1 homolog = any of Homologues of DREB1C, Homologues of CBF1 homolog, Homologues of DREB1G
  Homologues of DREB1C = any of scaffold10.23, scaffold175.144
  Homologues of CBF1 homolog = any of CBF1 homolog (scaffold49.335), CBF1 homolog (scaffold14.100), CBF1 homolog (scaffold94.176)
  Homologues of DREB1G = any of DREB1G (scaffold108.89), DREB1G (scaffold2.864)
Followed by: step 7, step 5

Step 5. expression of RAP2-1 homolog
Outputs: Homologues of RAP2.1 homolog
Takes place in: nucleoplasm
Positive regulators: CBF1 homolog
Where:
  Homologues of RAP2.1 homolog = any of scaffold34.394, scaffold367.48, scaffold10.373

Step 6. expression of LOS2 homolog
Outputs: Homologues of LOS2 homolog
Takes place in: nucleoplasm
Where:
  Homologues of LOS2 homolog = any of LOS2 homolog (scaffold147.40), LOS2 homolog (scaffold100.35), LOS2 homolog (scaffold95.84)
Followed by: step 7

Step 7. expression of ZAT10 homolog
Outputs: Homologues of ZAT10 homolog
Takes place in: nucleoplasm
Inhibited by: CBF1 homolog | Homologues of LOS2 homolog
Where:
  Homologues of ZAT10 homolog = any of scaffold29.575, scaffold76.208, scaffold57.118, scaffold503.2

Step 8. expression of HVA1 homolog
Outputs: Homologues of HVA1 homolog
Takes place in: vacuolar lumen
Where:
  Homologues of HVA1 homolog = any of HVA1 homolog (scaffold80.153), HVA1 homolog (scaffold403.8)

Step 9. expression of FR6
Outputs: Homologues of FR6
Takes place in: nucleoplasm
Where:
  Homologues of FR6 = any of scaffold112.324, scaffold27.631, scaffold322.51

Participating genes (29): scaffold10.23, scaffold10.373, scaffold100.35, scaffold108.89, scaffold112.324, scaffold14.100, scaffold147.40, scaffold17.179, scaffold171.30, scaffold175.144, scaffold184.304, scaffold2.864, scaffold210.159, scaffold27.631, scaffold29.575, scaffold31.199, scaffold31.778, scaffold322.51, scaffold34.394, scaffold367.48, scaffold403.8, scaffold49.335, scaffold503.2, scaffold54.562, scaffold57.118, scaffold76.208, scaffold80.153, scaffold94.176, scaffold95.84

These steps make up the pathway: Response to cold temperature
Plant Reactome R-ECG-8879007; GO: response to cold (GO:0009409)

Parent pathway: Responses to stimuli: abiotic stimuli and stresses